Toll-like Receptor Cascades

Organism: Drosophila melanogaster
Source: Reactome R-DME-168898; GO: toll-like receptor signaling pathway (GO:0002224)

Inferred computationally, by protein orthology, from the curated human pathway; names of forms and residue numbers follow that pathway's proteins.

PMID: 15585605, 12893815, 15950447, 15976490, 14751757

Part of: Innate Immune System
Sub-pathways:
- Toll Like Receptor 4 (TLR4) Cascade
- Toll Like Receptor 9 (TLR9) Cascade
- Regulation of TLR by endogenous ligand
- Toll Like Receptor 10 (TLR10) Cascade
- Toll Like Receptor 3 (TLR3) Cascade
- Toll Like Receptor 2 (TLR2) Cascade
- Toll Like Receptor 5 (TLR5) Cascade
- Toll Like Receptor 7/8 (TLR7/8) Cascade

Members (sub-pathways included) (44): Atf-2, Atf3, CG42360, CrebB, Damm, Dcp-1, Decay, Dif, Drice, IKKbeta, JIL-1, MAPk-Ak2, Mkk4, Mkp3, MstProx, Pli, Regnase-1, Rel, RpL40, RpS27A, S6kII, Strica, TFAM, Tak1, Toll-4, Toll-9, Traf6, Ubi-p5E, Ubi-p63E, Uev1A, ben, bsk, cact, dl, kappaB-Ras, kay, key, lic, p38a, p38b, p38c, pll, puf, rl